A KEGG organism pathway
Organism: Mandrillus leucophaeus (drill) (Eukaryotes > Animals > Mammals > Primates)
Projected from a reference pathway through KEGG orthologs, so not all of it need apply to this organism.

[Reaction sequence 1 (genes listed for only part of it)]
(1) Dolichyl phosphate D-mannose + [Protein]-L-serine => (Man)1 (Ser/Thr)1. Dolichyl phosphate D-mannose + [Protein]-L-serine <=> Dolichyl phosphate + G13027 (R07620, EC 2.4.1.109). Catalysed by dolichyl-phosphate-mannose-protein mannosyltransferase: POMT2 (105545368), POMT1 (105554936).
(2) (Man)1 (Ser/Thr)1 => (GlcNAc)1 (Man)1 (Ser/Thr)1. UDP-N-acetyl-D-glucosamine + G13027 <=> UDP + G13087 (R11407, EC 2.4.1.312). Catalysed by protein O-mannose beta-1,4-N-acetylglucosaminyltransferase: POMGNT2 (105530512).
(3) (GlcNAc)1 (Man)1 (Ser/Thr)1 => O-mannose core M3. G13087 + UDP-N-acetyl-D-galactosamine <=> O-mannose core M3 + UDP (R12292, EC 2.4.1.313). Catalysed by beta-1,3-N-acetylgalactosaminyltransferase 2: B3GALNT2 (105546243).
(4) O-mannose core M3 => Phospho-core M3. O-mannose core M3 + ATP <=> Phospho-core M3 + ADP (R12293, EC 2.7.1.183). Catalysed by glycoprotein-mannosyl O6-kinase: POMK (105554528).
(5) New starting compound: CTP + D-Ribitol 5-phosphate => CDP-ribitol. CTP + D-Ribitol 5-phosphate <=> Diphosphate + CDP-ribitol (R02921, EC 2.7.7.40). Catalysed by D-ribitol-5-phosphate cytidylyltransferase: CRPPA (105542409).
(6) CDP-ribitol + Phospho-core M3 => (GalNAc)1 (GlcNAc)1 (Man)1 (Rib-ol)1 (P)2 (Ser/Thr)1. Phospho-core M3 + CDP-ribitol <=> G13093 + CMP (R12294, EC 2.7.8.-). Catalysed by fukutin: FKTN (105529259).
(7) (GalNAc)1 (GlcNAc)1 (Man)1 (Rib-ol)1 (P)2 (Ser/Thr)1 => (GalNAc)1 (GlcNAc)1 (Man)1 (Rib-ol)2 (P)3 (Ser/Thr)1. Reaction R12295. No gene is listed for this step.
(8) (GalNAc)1 (GlcNAc)1 (Man)1 (Rib-ol)2 (P)3 (Ser/Thr)1 => (GalNAc)1 (GlcNAc)1 (Man)1 (Rib-ol)2 (Xyl)1 (P)3 (Ser/Thr)1. UDP-D-xylose + G13094 <=> UDP + G13095 (R12244, EC 2.4.2.61). Catalysed by alpha-dystroglycan beta1,4-xylosyltransferase: RXYLT1 (105534232).
(9) (GalNAc)1 (GlcNAc)1 (Man)1 (Rib-ol)2 (Xyl)1 (P)3 (Ser/Thr)1 => (GalNAc)1 (GlcA)1 (GlcNAc)1 (Man)1 (Rib-ol)2 (Xyl)1 (P)3 (Ser/Thr)1. G13095 + UDP-D-glucuronate <=> G13096 + UDP (R12296, EC 2.4.1.-). Catalysed by beta-1,4-glucuronyltransferase 1: B4GAT1 (105544429).
(10) (GalNAc)1 (GlcA)1 (GlcNAc)1 (Man)1 (Rib-ol)2 (Xyl)1 (P)3 (Ser/Thr)1 => (GalNAc)1 (GlcA)1 (GlcNAc)1 (Man)1 (Rib-ol)2 (Xyl)2 (P)3 (Ser/Thr)1. G13096 + UDP-D-xylose <=> G13097 + UDP (R12297, EC 2.4.2.-). Catalysed by glycosyltransferase-like protein LARGE: LARGE1 (105538939), LARGE2 (105554839).
(11) (GalNAc)1 (GlcA)1 (GlcNAc)1 (Man)1 (Rib-ol)2 (Xyl)2 (P)3 (Ser/Thr)1 => (GalNAc)1 (GlcA)2 (GlcNAc)1 (Man)1 (Rib-ol)2 (Xyl)2 (P)3 (Ser/Thr)1. G13097 + UDP-D-glucuronate <=> G13098 + UDP (R12298, EC 2.4.1.-). Catalysed by glycosyltransferase-like protein LARGE: LARGE1, LARGE2.

[Further reactions]
- (Man)1 (Ser/Thr)1 => (GlcNAc)1 (Man)1 (Ser/Thr)1. UDP-N-acetyl-D-glucosamine + G13027 <=> UDP + G13026 (R07619, EC 2.4.1.-). Catalysed by beta-1,2-N-acetylglucosaminyltransferase: POMGNT1 (105531765).
- (GlcNAc)1 (Man)1 (Ser/Thr)1 => (GlcNAc)2 (Man)1 (Ser/Thr)1. UDP-N-acetyl-D-glucosamine + G13026 <=> UDP + G13028 (R07621, EC 2.4.1.-). Catalysed by mannosyl alpha-1,6-glycoprotein beta-1,6-N-acetyl-glucosaminyltransferase, isozyme B: MGAT5B (105544192).

[Other genes on the map]
- B3GAT1 (105551805): galactosylgalactosylxylosylprotein 3-beta-glucuronosyltransferase 1 [K00735; EC 2.4.1.135]
- ST3GAL3 (105555065): CMP-N-acetylneuraminate-beta-1,4-galactoside alpha-2,3-sialyltransferase isoform X1 [K00781; EC 2.4.3.6]
- FUT9 (105544640): alpha-(1,3)-fucosyltransferase 9 [K03663; EC 2.4.1.152]
- FUT4 (105554462): alpha-(1,3)-fucosyltransferase 4 [K07632; EC 2.4.1.-]
- B4GALT1 (105539643): beta-1,4-galactosyltransferase 1 [K07966; EC 2.4.1.22, 2.4.1.90, 2.4.1.38, 2.4.1.-]
- B4GALT2 (105555072): beta-1,4-galactosyltransferase 2 isoform X1 [K07967; EC 2.4.1.22, 2.4.1.90, 2.4.1.38, 2.4.1.-]
- B4GALT3 (105536753): beta-1,4-galactosyltransferase 3 [K07968; EC 2.4.1.90, 2.4.1.38, 2.4.1.-]
- CHST10 (105531636): carbohydrate 3-sulfotransferase 10 [K09674; EC 2.8.2.-]
- B3GAT2 (105531470): galactosylgalactosylxylosylprotein 3-beta-glucuronosyltransferase 2 [K10157; EC 2.4.1.135]

This pathway is Mannose type O-glycan biosynthesis - Mandrillus leucophaeus (drill).
KEGG pathway mleu00515
Class: Metabolism > Glycan biosynthesis and metabolism
